Organism: Aspergillus mulundensis. Proteins placed by automatic annotation (unreviewed entries).

Member: succinate-semialdehyde dehydrogenase (NAD(+)) (EC 1.2.1.24); succinate-semialdehyde dehydrogenase [NAD(P)(+)] (EC 1.2.1.16); succinate-semialdehyde dehydrogenase (NADP(+)) (EC 1.2.1.79). Genes: DSM5745_01214 (A0A3D8T5Q4)
  succinate semialdehyde + NAD(+) + H2O = succinate + NADH + 2 H(+) [RHEA:13217]
  succinate semialdehyde + NADP(+) + H2O = succinate + NADPH + 2 H(+) [RHEA:13213]

Pathway: 4-aminobutanoate degradation (amino-acid degradation) in Aspergillus mulundensis.
